Organism: Clavispora lusitaniae ATCC 42720. Proteins placed by automatic annotation (unreviewed entries).

Sub-pathway: D-ribose 5-phosphate from beta-D-ribopyranose
Step 2 of 2: ribokinase (EC 2.7.1.15). Genes: RBK1 (CLUG_04703, C4Y926)
  D-ribose + ATP = D-ribose 5-phosphate + ADP + H(+) [RHEA:13697]

Pathway: D-ribose degradation (carbohydrate metabolism) in Clavispora lusitaniae ATCC 42720.
